Organism: Pseudoxanthomonas dokdonensis. Proteins placed by automatic annotation (unreviewed entries).

Member: anhydro-N-acetylmuramic acid kinase (EC 2.7.1.170). Genes: anmK (ABB29_00020, A0A0R0CPU7)
  1,6-anhydro-N-acetyl-beta-muramate + ATP + H2O = N-acetyl-D-muramate 6-phosphate + ADP + H(+) [RHEA:24952]

Pathway: 1,6-anhydro-N-acetylmuramate degradation (amino-sugar metabolism) in Pseudoxanthomonas dokdonensis.
